Gluconeogenesis in Burkholderia singularis

Class: Carbohydrate biosynthesis. Proteins placed by automatic annotation (unreviewed entries).

Member: phosphoenolpyruvate carboxykinase (GTP) (EC 4.1.1.32). Genes: pckG (WS67_05740, A0A103E6N5)
  oxaloacetate + GTP = phosphoenolpyruvate + GDP + CO2 [RHEA:10388]
Member: pyruvate, water dikinase (EC 2.7.9.2). Genes: WS67_05050 (A0A118DQH2)
  pyruvate + ATP + H2O = phosphoenolpyruvate + AMP + phosphate + 2 H(+) [RHEA:11364]
Member: glucose-6-phosphate isomerase (EC 5.3.1.9). Genes: pgi (WS67_04635, A0A103E6W0)
  alpha-D-glucose 6-phosphate = beta-D-fructose 6-phosphate [RHEA:11816]
Member: triose-phosphate isomerase (EC 5.3.1.1). Genes: tpiA (WS67_00625, A0A103E7F6)
  D-glyceraldehyde 3-phosphate = dihydroxyacetone phosphate [RHEA:18585]
